Iron-sulfur cluster biosynthesis in Salmonella enterica subsp. enterica serovar Typhimurium str. 14028S

Class: Cofactor biosynthesis. Proteins placed by automatic annotation (unreviewed entries).

Member: cysteine desulfurase (EC 2.8.1.7). Genes: nifS (STM14_3118, A0A0F6B4V8)
  (sulfur carrier)-H + L-cysteine = (sulfur carrier)-SH + L-alanine [RHEA:43892]
Member: cysteine desulfurase (EC 2.8.1.7); selenocysteine lyase (EC 4.4.1.16). Genes: sufS (STM14_1667, A0A0F6B0W7)
  (sulfur carrier)-H + L-cysteine = (sulfur carrier)-SH + L-alanine [RHEA:43892]
  L-selenocysteine + AH2 = hydrogenselenide + L-alanine + A + H(+) [RHEA:11632]
Other members. Genes: ynhA (STM14_1668, A0A0F6B0W8)
